# External stimuli response > virus > tobamovirus multiplication > replication host factor (TOM1)

Organism: Sequoiadendron giganteum
Source: MapMan bin assignment (PLAZA 5.0)

Genes assigned to this bin (2):
- SEGI_40610
- SEGI_04826

Identifier: 26.11.2.1
Parent bin: External stimuli response > virus > tobamovirus multiplication
